2029117.3 (emmamglass/ProbioticsAndWomensHealth): Biotin metabolism
Organism: Vandammella animalimorsus
3 reactions and 3 genes.
The model file names no subsystems; reactions are grouped by the subsystem or pathway that their identifiers have in BiGG, VMH, KEGG or MetaCyc, so a group may be only a fragment of its pathway.
The model names genes by KEGG entries, such as vei:Veis_3175. These are probably homologs, not this organism's own genes.

1. Biotin:CoA ligase (AMP-forming) (rxn00792_c), EC 6.2.1.11, 6.3.4.10, 6.3.4.11
   BIOT + ATP → Biotinyl-5-AMP + PPi  (cytosol)
   Genes: vei:Veis_3175

2. Biotinyl-5'-AMP:apo-[carboxylase] ligase (AMP-forming) (rxn06864_c), EC 6.3.4.10, 6.3.4.11, 6.3.4.15
   Apo-[carboxylase] + Biotinyl-5-AMP ⇌ Holo-[carboxylase] + AMP + 2 H+  (cytosol)
   Genes: vei:Veis_3175

3. S-Adenosyl-L-Methionine:Malonyl-Coa O-Methyltransferase (rxn16385_c), EC 2.1.1.197
   S-Adenosyl-L-methionine + Malonyl-CoA ⇌ Malonyl-CoA methyl ester + S-Adenosyl-homocysteine  (cytosol)
   Genes: cke:B5M06_09035 or pkb:B4V02_22725

Genes: vei:Veis_3175, cke:B5M06_09035, pkb:B4V02_22725